Organism: Mus musculus (translated from human by orthology)
Evidence: text mining, prediction, high-throughput screens or automatic expansion of pathway diagrams; not curated as such by hand

Text-mined or predicted regulation:
1. Transcription factors without a cited paper, each regulates transcription of [this gene product]: Egr1, Fos, Hnf4a [PAZAR, DoRothEA confidence D]

Target: Il11ra1
Identifier: Q64385
Protein name: Interleukin-11 receptor subunit alpha-1